Sphingolipid metabolism in Talaromyces atroroseus

Class: Lipid metabolism. Proteins placed by automatic annotation (unreviewed entries).

Other members. Genes: UA08_09149 (A0A1Q5Q6V8), UA08_02547 (A0A225B1Z4)
